# Carbohydrate metabolism > plastidial glycolysis

Organism: Brassica rapa
Source: MapMan bin assignment (PLAZA 5.0)

Carbohydrate metabolism > plastidial glycolysis > ATP-dependent phosphofructokinase (3):
- BraA09t41144Z
- BraA01t01464Z
- BraA08t34269Z

Carbohydrate metabolism > plastidial glycolysis > fructose-1,6-bisphosphate aldolase (5):
BraA01t00021Z, BraA02t08180Z, BraA04t17250Z, BraA08t34349Z, BraA09t41220Z

Carbohydrate metabolism > plastidial glycolysis > triosephosphate isomerase (2):
- BraA04t17227Z
- BraA09t41235Z

Carbohydrate metabolism > plastidial glycolysis > glyceraldehyde 3-phosphate dehydrogenase (3):
BraA02t07288Z BraA06t24390Z BraA07t30354Z

Carbohydrate metabolism > plastidial glycolysis > phosphoglycerate kinase (3):
- BraA01t04108Z
- BraA03t12935Z
- BraA05t22470Z

Carbohydrate metabolism > plastidial glycolysis > phosphoglycerate mutase (3):
BraA02t07199Z, BraA07t29216Z, BraA07t31849Z

Carbohydrate metabolism > plastidial glycolysis > enolase (1):
BraA07t31537Z

Carbohydrate metabolism > plastidial glycolysis > pyruvate kinase (5):
- BraA01t03341Z
- BraA02t06215Z
- BraA03t13451Z
- BraA05t21372Z
- BraA10t43125Z

Identifier: 3.12
Parent bin: Carbohydrate metabolism
Child terms with annotated genes: Carbohydrate metabolism > plastidial glycolysis > ATP-dependent phosphofructokinase (3); Carbohydrate metabolism > plastidial glycolysis > fructose-1,6-bisphosphate aldolase (5); Carbohydrate metabolism > plastidial glycolysis > triosephosphate isomerase (2); Carbohydrate metabolism > plastidial glycolysis > glyceraldehyde 3-phosphate dehydrogenase (3); Carbohydrate metabolism > plastidial glycolysis > phosphoglycerate kinase (3); Carbohydrate metabolism > plastidial glycolysis > phosphoglycerate mutase (3); Carbohydrate metabolism > plastidial glycolysis > enolase (1); Carbohydrate metabolism > plastidial glycolysis > pyruvate kinase (5)
